Organism: Thermomonas hydrothermalis. Proteins placed by automatic annotation (unreviewed entries).

Member: diacylglycerol O-acyltransferase (EC 2.3.1.20). Genes: SAMN02745204_01673 (A0A1M4YG77)
  an acyl-CoA + a 1,2-diacyl-sn-glycerol = a triacyl-sn-glycerol + CoA [RHEA:10868]

Pathway: triacylglycerol biosynthesis (glycerolipid metabolism) in Thermomonas hydrothermalis.
